Organism: Myroides marinus. Proteins placed by automatic annotation (unreviewed entries).

Sub-pathway: (S)-3-hydroxy-3-methylglutaryl-CoA from (R)-mevalonate
Step 1 of 1: hydroxymethylglutaryl-CoA reductase (EC 1.1.1.88). Genes: AV926_10795 (A0A161S596)
  (R)-mevalonate + 2 NAD(+) + CoA = (3S)-3-hydroxy-3-methylglutaryl-CoA + 2 NADH + 2 H(+) [RHEA:14833]

Pathway: (R)-mevalonate degradation (metabolic intermediate metabolism) in Myroides marinus.
